Organism: Marchantia polymorpha
Source: MapMan bin assignment (MapMan store resource 538)

Genes assigned to this bin (1):
- yp_009479589.1

MapMan bin: Photosynthesis > photophosphorylation > chlororespiration > NADH dehydrogenase-like (NDH) complex > membrane subcomplex M > component NdhB
Identifier: 1.1.8.1.1.2
Parent bin: Photosynthesis > photophosphorylation > chlororespiration > NADH dehydrogenase-like (NDH) complex > membrane subcomplex M
